Carbamoyl phosphate degradation in Listeria monocytogenes

Class: Metabolic intermediate metabolism. Proteins placed by automatic annotation (unreviewed entries).

Sub-pathway: CO(2) and NH(3) from carbamoyl phosphate
Step 1 of 1: carbamate kinase (EC 2.7.2.2). Genes: arcC (A8L61_03120, B4XQJ6)
  hydrogencarbonate + NH4(+) + ATP = carbamoyl phosphate + ADP + H2O + H(+) [RHEA:10152]
